Transport, extracellular in Methylomicrobium alcaliphilum 20Z
Subsystem of EMBL GEMs Methylomicrobium alcaliphilum 20Z, a genome-scale metabolic model of Methylomicrobium alcaliphilum 20Z. It holds 19 reactions and 10 genes.
The model file names no subsystems; reactions are grouped by the subsystem or pathway that their identifiers have in BiGG, VMH, KEGG or MetaCyc, so a group may be only a fragment of its pathway.

1. Acetaldehyde reversible transport (ACALDt)
   Acetaldehyde [extracellular space] ⇌ Acetaldehyde [cytosol]
   Genes: none (spontaneous)

2. L alanine reversible transport via proton symport (ALAt2r)
   L-Alanine [extracellular space] + H+ [extracellular space] ⇌ L-Alanine [cytosol] + H+ [cytosol]
   Genes: WP_014149610.1

3. Alanine-Sodium symporter (ALAt4)
   L-Alanine [extracellular space] + Sodium [extracellular space] → L-Alanine [cytosol] + Sodium [cytosol]
   Genes: WP_014149610.1

4. Benzoate transport (diffusion) (BZt)
   Benzoate [extracellular space] ⇌ Benzoate [cytosol]
   Genes: none (spontaneous)

5. CO2 transporter via diffusion (CO2t)
   CO2 [extracellular space] ⇌ CO2 [cytosol]
   Genes: none (spontaneous)

6. Glycine reversible transport via proton symport (GLYt2r)
   Glycine [extracellular space] + H+ [extracellular space] ⇌ Glycine [cytosol] + H+ [cytosol]
   Genes: WP_014149610.1

7. H2O transport via diffusion (H2Ot)
   H2O [extracellular space] ⇌ H2O [cytosol]
   Genes: none (spontaneous)

8. H2St
   Hydrogen sulfide [extracellular space] ⇌ Hydrogen sulfide [cytosol]
   Genes: none (spontaneous)

9. Potassium reversible transport  via proton symport (Kt2r)
   H+ [extracellular space] + Potassium [extracellular space] → H+ [cytosol] + Potassium [cytosol]
   Genes: WP_014147000.1 or WP_014148936.1 or WP_014148937.1 or (WP_014148935.1 and WP_014148936.1)

10. L lactate reversible transport via proton symport (L_LACt2r)
   H+ [extracellular space] + L-Lactate [extracellular space] ⇌ H+ [cytosol] + L-Lactate [cytosol]

11. Maltotetraose transport via ABC system (MALTTTRabc), EC 3.6.3
   ATP [cytosol] + H2O [cytosol] + Maltotetraose [extracellular space] → ADP [cytosol] + H+ [cytosol] + Maltotetraose [cytosol] + Phosphate [cytosol]

12. Ammonia reversible transport (NH4t)
   Ammonium [extracellular space] ⇌ Ammonium [cytosol]
   Genes: WP_014147353.1 (can also be spontaneous)

13. NO transport (diffusion) (NOt)
   Nitric oxide [extracellular space] ⇌ Nitric oxide [cytosol]

14. O2 transport  diffusion (O2t)
   O2 [extracellular space] ⇌ O2 [cytosol]
   Genes: none (spontaneous)

15. Phosphate reversible transport via symport (PIt2r)
   H+ [extracellular space] + Phosphate [extracellular space] ⇌ H+ [cytosol] + Phosphate [cytosol]
   Genes: WP_014148095.1 or WP_046060957.1

16. L proline reversible transport via proton symport (PROt2r)
   H+ [extracellular space] + L-Proline [extracellular space] ⇌ H+ [cytosol] + L-Proline [cytosol]
   Genes: WP_014149667.1

17. Na+/Proline-L symporter (PROt4)
   Sodium [extracellular space] + L-Proline [extracellular space] → Sodium [cytosol] + L-Proline [cytosol]
   Genes: WP_014149667.1

18. Spermidine transport out via proton antiport (SPMDt3)
   Spermidine [cytosol] + H+ [extracellular space] → H+ [cytosol] + Spermidine [extracellular space]
   Genes: WP_046061080.1

19. Urea transport via facilitate diffusion (UREAt)
   Urea [extracellular space] ⇌ Urea [cytosol]

Genes: WP_014149610.1, WP_014147000.1, WP_014148936.1, WP_014148937.1, WP_014148935.1, WP_014147353.1, WP_014148095.1, WP_046060957.1, WP_014149667.1, WP_046061080.1